A KEGG organism pathway
Organism: Pelodictyon phaeoclathratiforme (Prokaryotes > Bacteria > Chlorobiota > Pelodictyon)
Derived from the reference map by orthology, which does not show that the pathway is active here.

## Interactions and regulation (reference wiring, genes placed by orthology)
  Cobamide coenzyme activates Ppha_1167 [MUT]/Ppha_1168 [MUT].
  Cobamide coenzyme binds Ppha_1166 [MMAA].
  Ppha_1166 [MMAA] binds Ppha_1167 [MUT]/Ppha_1168 [MUT].

## Genes
  Ppha_1166: LAO/AO transport system ATPase [K07588; EC 3.6.5.-]
  Ppha_1167: methylmalonyl-CoA mutase, large subunit [K01847; EC 5.4.99.2]
  Ppha_1168: Methylmalonyl-CoA mutase [K01847; EC 5.4.99.2]
  Ppha_2463: methionine synthase [K00548; EC 2.1.1.13]

## Compounds on the reference map, across all species
L-Methionine; Succinyl-CoA; Tetrahydrofolate; L-Homocysteine; Cobamide coenzyme; 5-Methyltetrahydrofolate; Cob(II)alamin; (R)-Methylmalonyl-CoA; Cyanocobalamin; [Methionine synthase]-cob(II)alamin; [Methionine synthase]-methylcob(III)alamin; Methylcobalamin; Hydroxocobalamin; [Methionine synthase]-cob(I)alamin

The pathway described above: Cobalamin transport and metabolism - Pelodictyon phaeoclathratiforme
KEGG pathway pph04980
Class: Organismal Systems > Digestive system

## Related pathways
  Cysteine and methionine metabolism; Valine, leucine and isoleucine degradation; One carbon pool by folate
